A KEGG organism pathway
Organism: Pseudomonas fragi (Prokaryotes > Bacteria > other Gammaproteobacteria > Pseudomonas)
Genes are placed on KEGG's reference pathway by orthology. The organism may not use every step.
Only part of this genome's gene assignments is listed here.

[Reactions]
* UDP-glucose => UDP-glucuronate. UDP-glucose + H2O + 2 NAD+ <=> UDP-glucuronate + 2 NADH + 2 H+ (R00286, EC 1.1.1.22). Catalysed by UDPglucose 6-dehydrogenase: AV641_11460.
* L-Gulonate <=> L-Gulono-1,4-lactone. L-Gulono-1,4-lactone + H2O <=> L-Gulonate (R02933, EC 3.1.1.17). Catalysed by gluconolactonase: AV641_10090.
* D-Glucuronolactone <=> D-Glucarate. D-Glucuronolactone + NAD+ + 2 H2O <=> D-Glucarate + NADH + H+ (R02957, EC 1.2.1.3). Catalysed by aldehyde dehydrogenase (NAD+): AV641_11060.
* D-Glucarate <=> 5-Dehydro-4-deoxy-D-glucarate. D-Glucarate <=> 5-Dehydro-4-deoxy-D-glucarate + H2O (R02752, EC 4.2.1.40). Catalysed by glucarate dehydratase: AV641_13065, gudD (AV641_14070).
* 5-Dehydro-4-deoxy-D-glucarate <=> 2,5-Dioxopentanoate. 5-Dehydro-4-deoxy-D-glucarate <=> 2,5-Dioxopentanoate + H2O + CO2 (R02279, EC 4.2.1.41). Catalysed by 5-dehydro-4-deoxyglucarate dehydratase: AV641_19775.
* 2,5-Dioxopentanoate <=> 2-Oxoglutarate. 2,5-Dioxopentanoate + NADP+ + H2O <=> 2-Oxoglutarate + NADPH + H+ (R00264, EC 1.2.1.26, 1.2.1.3). Catalysed by aldehyde dehydrogenase (NAD+): AV641_11060; 2,5-dioxopentanoate dehydrogenase: AV641_08905, AV641_14075, AV641_19735.
* D-Glucarate <=> 2-Dehydro-3-deoxy-D-glucarate. D-Glucarate <=> 2-Dehydro-3-deoxy-D-glucarate + H2O (R08056, EC 4.2.1.40). Catalysed by glucarate dehydratase: AV641_13065, gudD.
* D-Galacturonate => D-Galactaro-1,5-lactone. D-Galacturonate + NAD+ <=> D-Galactaro-1,5-lactone + NADH + H+ (R10841, EC 1.1.1.203). Catalysed by uronate dehydrogenase: AV641_07845.
* L-Arabinonate <=> 2-Dehydro-3-deoxy-L-arabinonate. L-Arabinonate <=> 2-Dehydro-3-deoxy-L-arabinonate + H2O (R02522, EC 4.2.1.25). Catalysed by L-arabonate dehydrase: AV641_10185.
* D-Galactarate <=> 5-Dehydro-4-deoxy-D-glucarate. D-Galactarate <=> 5-Dehydro-4-deoxy-D-glucarate + H2O (R05608, EC 4.2.1.42). Catalysed by galactarate dehydratase: garD (AV641_19765).

This pathway is Ascorbate and aldarate metabolism - Pseudomonas fragi.
KEGG pathway pfz00053
Class: Metabolism > Carbohydrate metabolism
